1816693.3 (emmamglass/ProbioticsAndWomensHealth): Exchange and demand reactions
Organism: Bacillus massiliglaciei
49 reactions.

Boundary reactions, extracellular, both ways: Co2+; L-Leucine; K+; Tetrathionate; PAN; Oxaloacetate; Fe2+; L-Methionine; Nitrate; L-Tyrosine; L-Phenylalanine; Nicotinamide; Na+; Riboflavin; Pyridoxol; L-Valine; Citrate; Thiamin; Ca2+; BIOT; Phosphate; Mg; Thyminose; Mn2+; Cl-; L-Tryptophan; Citrulline; H2O; H+; methymenaquinol 7; Nitrite; L-Alanine; L-Arginine; L-Asparagine; L-Aspartate; L-Cysteine; L-Glutamine; L-Glutamate; Glycine; L-Histidine; L-Isoleucine; L-Lysine; L-Proline; L-Serine; L-Threonine; D-Glucose; Guanosine; Folate.
Boundary reactions, cytosol, leaves the system: Biomass.